Lipopolysaccharide biosynthesis in Methanobrevibacter gottschalkii
Subsystem of Methanobrevibacter gottschalkii (mohammadrezazargar/cowmunity1.0), a genome-scale metabolic model of Methanobrevibacter gottschalkii. It holds 16 reactions.
The model file names no subsystems; reactions are grouped by the subsystem or pathway that their identifiers have in BiGG, VMH, KEGG or MetaCyc, so a group may be only a fragment of its pathway.

reaction | equation | compartment | EC | gene rule | PMID
CTP:3-deoxy-D-manno-octulosonate cytidylyltransferase | CTP + KDO => PPi + H+ + CMP-KDO | cytosol_0 | 2.7.7.38 | unknown gene | -
CMP-3-deoxy-D-manno-oct-2-ulosonate:lipid IVA 3-deoxy-D-manno-oct-2-ulosonate transferase | CMP-KDO + Lipid IV(A) => CMP + H+ + KDO-lipid IV(A) | cytosol_0 | 2.4.99.12 | unknown gene | -
CMP-3-deoxy-D-manno-oct-2-ulosonate:(KDO)-lipid IVA 3-deoxy-D-manno-oct-2-ulosonate transferase | CMP-KDO + KDO-lipid IV(A) => CMP + H+ + kdo2-lipid iva | cytosol_0 | 2.4.99.13 | unknown gene | -
Endotoxin Synthesis (lauroyl transferase) | kdo2-lipid iva + Dodecanoyl-ACP => Lauroyl-KDO2-lipid IV(A) + ACP | cytosol_0 | 2.3.1.-, 2.3.1.241 | unknown gene | -
Endotoxin Synthesis (myristoyl transferase) | Lauroyl-KDO2-lipid IV(A) + Myristoyl-ACP => kdo2-lipid a + ACP | cytosol_0 | 2.3.1.- | unknown gene | -
D-glycero-beta-D-manno-heptose-7-phosphate aldose-ketose-isomerase | Sedoheptulose7-phosphate => D-Glycero-D-manno-heptose7-phosphate | cytosol_0 | 5.3.1.28 | unknown gene | -
ATP:D-glycero-beta-D-manno-heptose 7-phosphate 1-phosphotransferase | ATP + D-Glycero-D-manno-heptose7-phosphate => ADP + H+ + D-Glycero-D-manno-heptose1-7-bisphosphate | cytosol_0 | 2.7.1.167 | unknown gene | -
D-glycero-beta-D-manno-heptose 1,7-bisphosphate 7-phosphohydrolase | H2O + D-Glycero-D-manno-heptose1-7-bisphosphate => Phosphate + D-Glycero-D-manno-heptose1-phosphate | cytosol_0 | 3.1.3.82 | unknown gene | -
ATP:D-glycero-beta-D-manno-heptose 1-phosphate adenylyltransferase | ATP + D-Glycero-D-manno-heptose1-phosphate => PPi + ADP-D-glycero-D-manno-heptose | cytosol_0 | 2.7.7.70 | unknown gene | -
ADP-D-glycero-D-manno-heptose 6-epimerase | ADP-D-glycero-D-manno-heptose => ADP-L-glycero-D-manno-heptose | cytosol_0 | 5.1.3.20 | unknown gene | -
(R)-3-Hydroxytetradecanoly-[acyl-carrier-protein]:UDP-N-acetyl-glucosamine 3-O-(3-hydroxytetradecanoyl)transferase | UDP-N-acetylglucosamine + H+ + HMA => UDP-3-O-(beta-hydroxymyristoyl)-N-acetylglucosamine + ACP | cytosol_0 | 2.3.1.129 | unknown gene | -
UDP-3-O-[(3R)-3-hydroxymyristoyl]-N-acetylglucosamine amidohydrolase | H2O + UDP-3-O-(beta-hydroxymyristoyl)-N-acetylglucosamine => Acetate + UDP-3-O-(beta-hydroxymyristoyl)-D-glucosamine | cytosol_0 | 3.5.1.108 | unknown gene | -
(3R)-3-hydroxymyristoyl-[acyl-carrier protein]:UDP-3-O-[(3R)-3-hydroxymyristoyl]-alpha-D-glucosamine N-acetyltransferase | UDP-3-O-(beta-hydroxymyristoyl)-D-glucosamine + HMA => UDP-2,3-bis(3-hydroxytetradecanoyl)glucosamine + ACP | cytosol_0 | 2.3.1.191 | unknown gene | -
UDP-2,3-bis[(3R)-3-hydroxymyristoyl]-alpha-D-glucosamine 2,3-bis[(3R)-3-hydroxymyristoyl]-beta-D-glucosaminyl 1-phosphate phosphohydrolase | H2O + UDP-2,3-bis(3-hydroxytetradecanoyl)glucosamine => 2 H+ + UMP + Lipid X | cytosol_0 | 3.6.1.54 | unknown gene | -
UDP-2,3-bis(3-hydroxytetradecanoyl)glucosamine:2,3-bis-(3-hydroxytetradecanoyl)-alpha-D-glucosaminyl-1-phosphate 2,3-bis(3-hydroxytetradecanoyl)-glucosaminyltransferase | UDP-2,3-bis(3-hydroxytetradecanoyl)glucosamine + Lipid X => UDP + Lipid A disaccharide | cytosol_0 | 2.4.1.182 | unknown gene | -
ATP:2,3,2',3'-tetrakis(3-hydroxytetradecanoyl)-D-glucosaminyl-beta-D-1,6-glucosaminyl-alpha-phosphate 4-O'-phosphotransferase | ATP + Lipid A disaccharide => ADP + H+ + Lipid IV(A) | cytosol_0 | 2.7.1.130 | unknown gene | -